EMBL GEMs Corynebacterium camporealensis DSM 44610: Sulfur metabolism
Organism: Corynebacterium camporealensis DSM 44610
4 reactions and 4 genes.
The model file names no subsystems; reactions are grouped by the subsystem or pathway that their identifiers have in BiGG, VMH, KEGG or MetaCyc, so a group may be only a fragment of its pathway.

1. Adenosine 5'-phosphosulfate reductase; (APSR), EC 1.8.4.10
   Adenosine 5'-phosphosulfate + Reduced thioredoxin => AMP + 2 H+ + Sulfite + Oxidized thioredoxin  (cytosol)
   Genes: WP_046453569.1

2. FMNH2 dependent monooxygenase (FDMOtau)
   Reduced FMN + O2 + Taurine => Aminoacetaldehyde + FMN + H+ + H2O + Sulfite  (cytosol)
   Genes: WP_035106113.1

3. MSHAMID
   H2O + Bimane conjugated mycothiol (mtb) => 1D-myo-inositol 2-deoxy-D-glucopyranoside + Acetyl-cystine-bimane  (cytosol)
   Genes: WP_046453293.1

4. Mycothiol synthase (MSHS)
   Acetyl-CoA + Cys-1D-myo-inositol 2-deoxy-D-glucopyranoside => CoA + Mycothiol (reduced)  (cytosol)
   Genes: WP_081961420.1